Glycogen biosynthesis in Micromonospora parathelypteridis

Class: Glycan biosynthesis. Proteins placed by automatic annotation (unreviewed entries).

Member: glucose-1-phosphate adenylyltransferase (EC 2.7.7.27). Genes: glgC (HNR20_004754, A0A840W7W7)
  alpha-D-glucose 1-phosphate + ATP + H(+) = ADP-alpha-D-glucose + diphosphate [RHEA:12120]
Other members. Genes: glgB (HNR20_004742, A0A840VUE1)
